IMP biosynthesis via salvage pathway in Cloacibacterium normanense

Class: Purine metabolism. Proteins placed by automatic annotation (unreviewed entries).

Sub-pathway: IMP from hypoxanthine
Step 1 of 1: hypoxanthine phosphoribosyltransferase (EC 2.4.2.8). Genes: hpt (BHF72_1805, A0A1E5UFJ8)
  IMP + diphosphate = hypoxanthine + 5-phospho-alpha-D-ribose 1-diphosphate [RHEA:17973]
  GMP + diphosphate = guanine + 5-phospho-alpha-D-ribose 1-diphosphate [RHEA:25424]
